A KEGG organism pathway
Organism: Fructilactobacillus fructivorans (Prokaryotes > Bacteria > Bacilli > Fructilactobacillus)
Projected from a reference pathway through KEGG orthologs, so not all of it need apply to this organism.

[Reaction sequence 1]
1. Glycerone phosphate <=> D-Glyceraldehyde 3-phosphate. D-Glyceraldehyde 3-phosphate <=> Glycerone phosphate (R01015, EC 5.3.1.1). Catalysed by triosephosphate isomerase (TIM): LF543_05140.
2. D-Glyceraldehyde 3-phosphate <=> 3-Phospho-D-glyceroyl phosphate. D-Glyceraldehyde 3-phosphate + Orthophosphate + NAD+ <=> 3-Phospho-D-glyceroyl phosphate + NADH + H+ (R01061, EC 1.2.1.12). Catalysed by glyceraldehyde 3-phosphate dehydrogenase (phosphorylating): gap (LF543_05150).
3. 3-Phospho-D-glyceroyl phosphate <=> 3-Phospho-D-glycerate. ATP + 3-Phospho-D-glycerate <=> ADP + 3-Phospho-D-glyceroyl phosphate (R01512, EC 2.7.2.3). Catalysed by phosphoglycerate kinase: pgk (LF543_05145).
4. 3-Phospho-D-glycerate <=> 2-Phospho-D-glycerate. 2-Phospho-D-glycerate <=> 3-Phospho-D-glycerate (R01518, EC 5.4.2.11). Catalysed by 2,3-bisphosphoglycerate-dependent phosphoglycerate mutase: LF543_05495, LF543_05880.
5. 2-Phospho-D-glycerate <=> Phosphoenolpyruvate. 2-Phospho-D-glycerate <=> Phosphoenolpyruvate + H2O (R00658, EC 4.2.1.11). Catalysed by enolase 1/2/3: eno (LF543_05135).
6. Phosphoenolpyruvate => Pyruvate. ATP + Pyruvate <=> ADP + Phosphoenolpyruvate (R00200, EC 2.7.1.40). Catalysed by pyruvate kinase: pyk (LF543_03545).

[Reaction sequence 2 (genes listed for only part of it)]
1. alpha-D-Glucose => alpha-D-Glucose 6-phosphate. ATP + alpha-D-Glucose <=> ADP + alpha-D-Glucose 6-phosphate (R01786, EC 2.7.1.2). Catalysed by glucokinase: LF543_02990.
2. alpha-D-Glucose 6-phosphate <=> D-Fructose 6-phosphate (R13199, EC 5.3.1.9). Catalysed by glucose-6-phosphate isomerase: LF543_04945.
3. D-Fructose 6-phosphate => D-Fructose 1,6-bisphosphate. Reaction R00756 or R05805. No gene is listed for this step.
4. D-Fructose 1,6-bisphosphate <=> Glycerone phosphate + D-Glyceraldehyde 3-phosphate (R01068, EC 4.1.2.13). Catalysed by fructose-bisphosphate aldolase, class II: fba (LF543_01330).
5. Glycerone phosphate <=> D-Glyceraldehyde 3-phosphate. Reaction R01015 (LF543_05140), as in step 1 of reaction sequence 1.
6. D-Glyceraldehyde 3-phosphate <=> 3-Phospho-D-glyceroyl phosphate. Reaction R01061 (gap), as in step 2 of reaction sequence 1.
7. 3-Phospho-D-glyceroyl phosphate <=> 3-Phospho-D-glycerate. Reaction R01512 (pgk), as in step 3 of reaction sequence 1.
8. 3-Phospho-D-glycerate <=> 2-Phospho-D-glycerate. Reaction R01518 (LF543_05495, LF543_05880), as in step 4 of reaction sequence 1.
9. 2-Phospho-D-glycerate <=> Phosphoenolpyruvate. Reaction R00658 (eno), as in step 5 of reaction sequence 1.
10. Phosphoenolpyruvate => Pyruvate. Reaction R00200 (pyk), as in step 6 of reaction sequence 1.

[Further reactions]
- beta-D-Glucose => beta-D-Glucose 6-phosphate. ATP + beta-D-Glucose <=> ADP + beta-D-Glucose 6-phosphate (R01600, EC 2.7.1.2). Catalysed by glucokinase: LF543_02990.
- alpha-D-Glucose 6-phosphate <=> beta-D-Glucose 6-phosphate (R02739, EC 5.3.1.9). Catalysed by glucose-6-phosphate isomerase: LF543_04945.
- alpha-D-Glucose 6-phosphate <=> beta-D-Fructose 6-phosphate (R02740, EC 5.3.1.9). Catalysed by glucose-6-phosphate isomerase: LF543_04945.
- (S)-Lactate <=> Pyruvate. (S)-Lactate + NAD+ <=> Pyruvate + NADH + H+ (R00703, EC 1.1.1.27). Catalysed by L-lactate dehydrogenase: LF543_05685, LF543_06790.
- Ethanol <=> Acetaldehyde. Ethanol + NAD+ <=> Acetaldehyde + NADH + H+ (R00754, EC 1.1.1.1). Catalysed by alcohol dehydrogenase: LF543_06685; acetaldehyde dehydrogenase / alcohol dehydrogenase: adhE (LF543_06285); alcohol dehydrogenase, propanol-preferring: adhP (LF543_01110), LF543_02360.
- D-Glucose 1-phosphate <=> alpha-D-Glucose 6-phosphate (R00959, EC 5.4.2.2). Catalysed by phosphoglucomutase: LF543_01040.

[Compounds on the reference map, across all species]
Pyruvate; Acetyl-CoA; D-Glucose; Acetate; Oxaloacetate; Thiamin diphosphate; Phosphoenolpyruvate; Acetaldehyde; D-Fructose 6-phosphate; D-Glucose 1-phosphate; Glycerone phosphate; D-Glyceraldehyde 3-phosphate; (S)-Lactate; 3-Phospho-D-glycerate; beta-D-Glucose; 3-Phospho-D-glyceroyl phosphate; alpha-D-Glucose; D-Fructose 1,6-bisphosphate; Ethanol; 2-Phospho-D-glycerate; alpha-D-Glucose 6-phosphate; 2,3-Bisphospho-D-glycerate; beta-D-Glucose 6-phosphate; Salicin; 2-(alpha-Hydroxyethyl)thiamine diphosphate; Arbutin; Arbutin 6-phosphate; Salicin 6-phosphate; Enzyme N6-(lipoyl)lysine; Enzyme N6-(dihydrolipoyl)lysine; [Dihydrolipoyllysine-residue acetyltransferase] S-acetyldihydrolipoyllysine

This pathway is Glycolysis / Gluconeogenesis - Fructilactobacillus fructivorans.
KEGG pathway lfv00010
Class: Metabolism > Carbohydrate metabolism

Glycolysis is the process of converting glucose into pyruvate and generating small amounts of ATP (energy) and NADH (reducing power). It is a central pathway that produces important precursor metabolites: six-carbon compounds of glucose-6P and fructose-6P and three-carbon compounds of glycerone-P, glyceraldehyde-3P, glycerate-3P, phosphoenolpyruvate, and pyruvate. Acetyl-CoA, another important precursor metabolite, is produced by oxidative decarboxylation of pyruvate. When the enzyme genes of this pathway are examined in completely sequenced genomes, the reaction steps of three-carbon compounds from glycerone-P to pyruvate form a conserved core module, which is found in almost all organisms and which sometimes contains operon structures in bacterial genomes. Gluconeogenesis is a synthesis pathway of glucose from noncarbohydrate precursors. It is essentially a reversal of glycolysis with minor variations of alternative paths.

[Modules complete in this genome]
- Glycolysis, core module involving three-carbon compounds (M00002)

[Related pathways]
- Pentose phosphate pathway; Starch and sucrose metabolism; Pyruvate metabolism; Propanoate metabolism; Carbon fixation by Calvin cycle
